O-Antigen nucleotide sugar biosynthesis - Clavelina lepadiformis (light-bulb sea squirt)
KEGG pathway clep00541
Organism: Clavelina lepadiformis (light-bulb sea squirt) (Eukaryotes > Animals > other Chordates > Tunicates)
Genes are placed on KEGG's reference pathway by orthology. The organism may not use every step.
Only part of this genome's gene assignments is listed here.
Class: Metabolism > Glycan biosynthesis and metabolism

## Reactions
UDP-glucose => UDP-glucuronate. UDP-glucose + H2O + 2 NAD+ <=> UDP-glucuronate + 2 NADH + 2 H+ (R00286, EC 1.1.1.22). Catalysed by UDPglucose 6-dehydrogenase: 143460035.
N-Acetylneuraminate <=> CMP-N-acetylneuraminate. CTP + N-Acetylneuraminate <=> Diphosphate + CMP-N-acetylneuraminate (R01117, EC 2.7.7.43). Catalysed by N-acylneuraminate/3-deoxy-D-glycero-D-galacto-nononate cytidylyltransferase: 143461330.
3-Deoxy-D-glycero-D-galacto-non-2-ulopyranosonate => CMP-3-deoxy-D-glycero-D-galacto-non-2-ulopyranosonate. CTP + 3-Deoxy-D-glycero-D-galacto-non-2-ulopyranosonate <=> Diphosphate + CMP-3-deoxy-D-glycero-D-galacto-non-2-ulopyranosonate (R11441, EC 2.7.7.92). Catalysed by N-acylneuraminate/3-deoxy-D-glycero-D-galacto-nononate cytidylyltransferase: 143461330.
N-Glycoloyl-neuraminate <=> CMP-N-glycoloylneuraminate. CTP + N-Glycoloyl-neuraminate <=> Diphosphate + CMP-N-glycoloylneuraminate (R04215, EC 2.7.7.43). Catalysed by N-acylneuraminate/3-deoxy-D-glycero-D-galacto-nononate cytidylyltransferase: 143461330.
N-Acetylneuraminate => N-Acetyl-D-mannosamine. N-Acetylneuraminate <=> N-Acetyl-D-mannosamine + Pyruvate (R01811, EC 4.1.3.3). Catalysed by N-acetylneuraminate lyase: 143446017.
N-Acetyl-alpha-D-glucosamine 1-phosphate => UDP-N-acetyl-alpha-D-glucosamine. UTP + N-Acetyl-alpha-D-glucosamine 1-phosphate <=> Diphosphate + UDP-N-acetyl-alpha-D-glucosamine (R00416, EC 2.7.7.23). Catalysed by UDP-N-acetylglucosamine/UDP-N-acetylgalactosamine diphosphorylase: 143468268.
